One subsystem of AGORA2 Collinsella stercoris DSM 13279, a genome-scale metabolic model of Collinsella stercoris DSM 13279, version 2.01: 18 reactions and 3 genes.

1. Hydrolysis of L-alanyl-L-aspartate, EC 3.4.11.23
   L-alanyl-L-aspartate + H2O <=> L-alanine + L-aspartate  (cytosol)
   Genes: 445975.6.peg.1235 or 445975.6.peg.418 or 445975.6.peg.795

2. Hydrolysis of L-alanyl-L-glutamine, EC 3.4.11.23
   L-alanyl-L-glutamine + H2O <=> L-alanine + L-glutamine  (cytosol)
   Genes: 445975.6.peg.1235 or 445975.6.peg.418 or 445975.6.peg.795

3. Hydrolysis of L-alanyl-L-glutamate, EC 3.4.11.23
   L-alanyl-L-glutamate + H2O <=> L-alanine + L-glutamate  (cytosol)
   Genes: 445975.6.peg.1235 or 445975.6.peg.418 or 445975.6.peg.795

4. Hydrolysis of L-alanylglycine, EC 3.4.11.23
   L-alanylglycine + H2O <=> L-alanine + Glycine  (cytosol)
   Genes: 445975.6.peg.1235 or 445975.6.peg.418 or 445975.6.peg.795

5. Hydrolysis of L-alanyl-L-histidine, EC 3.4.11.23
   L-alanyl-L-histidine + H2O <=> L-alanine + L-histidine  (cytosol)
   Genes: 445975.6.peg.1235 or 445975.6.peg.418 or 445975.6.peg.795

6. Hydrolysis of L-alanyl-L-leucine, EC 3.4.11.23
   L-alanyl-L-leucine + H2O <=> L-alanine + L-leucine  (cytosol)
   Genes: 445975.6.peg.1235 or 445975.6.peg.418 or 445975.6.peg.795

7. Hydrolysis of L-alanyl-L-threonine, EC 3.4.11.23
   L-alanyl-L-threonine + H2O <=> L-alanine + L-threonine  (cytosol)
   Genes: 445975.6.peg.1235 or 445975.6.peg.418 or 445975.6.peg.795

8. Hydrolysis of L-methionyl-L-alanine, EC 3.4.11.23
   H2O + L-methionyl-L-alanine <=> L-alanine + L-methionine  (cytosol)
   Genes: 445975.6.peg.1235 or 445975.6.peg.418 or 445975.6.peg.795

9. Hydrolysis of Glycyl-L-methionine, EC 3.4.11.23
   Glycyl-L-methionine + H2O <=> Glycine + L-methionine  (cytosol)
   Genes: 445975.6.peg.1235 or 445975.6.peg.418 or 445975.6.peg.795

10. Hydrolysis of Glycyl-L-asparagine, EC 3.4.11.23
   Glycyl-L-asparagine + H2O <=> L-asparagine + Glycine  (cytosol)
   Genes: 445975.6.peg.1235 or 445975.6.peg.418 or 445975.6.peg.795

11. Hydrolysis of Glycyl-L-aspartate, EC 3.4.11.23
   Glycyl-L-aspartate + H2O <=> L-aspartate + Glycine  (cytosol)
   Genes: 445975.6.peg.1235 or 445975.6.peg.418 or 445975.6.peg.795

12. Hydrolysis of Glycyl-L-glutamine, EC 3.4.11.23
   Glycyl-L-glutamine + H2O <=> L-glutamine + Glycine  (cytosol)
   Genes: 445975.6.peg.1235 or 445975.6.peg.418 or 445975.6.peg.795

13. Hydrolysis of Glycyl-L-glutamate, EC 3.4.11.23
   Glycyl-L-glutamate + H2O <=> L-glutamate + Glycine  (cytosol)
   Genes: 445975.6.peg.1235 or 445975.6.peg.418 or 445975.6.peg.795

14. Hydrolysis of Glycylleucine, EC 3.4.11.2
   Glycylleucine + H2O <=> Glycine + L-leucine  (cytosol)
   Genes: 445975.6.peg.1235 or 445975.6.peg.418 or 445975.6.peg.795

15. Hydrolysis of Glycylphenylalanine, EC 3.4.11.2
   Glycylphenylalanine + H2O <=> Glycine + L-phenylalanine  (cytosol)
   Genes: 445975.6.peg.1235 or 445975.6.peg.418 or 445975.6.peg.795

16. Hydrolysis of Prolylglycine, EC 3.4.13.18
   Glycylproline + H2O <=> Glycine + L-proline  (cytosol)
   Genes: 445975.6.peg.1235 or 445975.6.peg.418 or 445975.6.peg.795

17. Hydrolysis of Glycyl-L-tyrosine, EC 3.4.11.23
   Glycyl-L-tyrosine + H2O <=> Glycine + L-tyrosine  (cytosol)
   Genes: 445975.6.peg.1235 or 445975.6.peg.418 or 445975.6.peg.795

18. Gly-Cys aminopeptidase
   Gly-Cys + H2O => L-cysteine + Glycine  (cytosol)
   Genes: 445975.6.peg.1235 or 445975.6.peg.418 or 445975.6.peg.795

Subsystem: Peptide metabolism